Organism: Aquilegia coerulea
Source: AcoeruleaCyc enzyme list, placed on PMN pathways by enzyme name (computationally predicted pathway/genome database)

Steps:
1. coniferyl alcohol + acetyl-CoA => coniferyl acetate + coenzyme A (EC 2.3.1.224)
   enzyme: coniferyl alcohol acetyltransferase, encoded by Aqcoe3G167300, Aqcoe7G096900
2. coniferyl acetate + NADPH => isoeugenol + acetate + NADP+ (EC 1.1.1.319)
   enzyme: Cb-isoeugenol synthase, encoded by Aqcoe2G189800
3. coniferyl acetate + NADPH => eugenol + acetate + NADP+ (EC 1.1.1.318)
   enzyme: Eugenol synthase, encoded by Aqcoe6G123400, Aqcoe6G123300, Aqcoe6G123100
   enzyme: eugenol synthase, encoded by Aqcoe4G125500
   follows step 1

Genes (7): Aqcoe3G167300, Aqcoe7G096900, Aqcoe2G189800, Aqcoe6G123400, Aqcoe6G123300, Aqcoe6G123100, Aqcoe4G125500

The pathway described above is: eugenol and isoeugenol biosynthesis

Identifier: PWY-5859
Pathway class: Cinnamate Biosynthesis
Linked pathways: coniferyl alcohol -> phenylpropanoid biosynthesis
Evidence in the reference record: computational

Summary (from the reference record of this pathway):
Eugenol and isoeugenol are scent volatiles of the phenylpropene type that plants emit as attractants and in defense. The phenylpropenes have a phenyl ring with a propenyl side chain derived from coumaryl, coniferyl and sinapyl alcohol which precursors of the lignin biosynthetic pathway [PMID 17912370]. Eugenol has been in the forefront of the spice trade since ancient times, the food-preserving and analgesic properties of eugenol-rich clove has led discoveries of new nations and trade routes. The characteristic scent of basil plant is due to the volatile eugenol, produced by the enzyme eugenol synthase [PMID 17912370]. The antimicrobial properties of neutrophils are shown to be inhibited by eugenol [PMID 18215676]. Different plants emit them in combinations of varying amounts which imparts the distinctive aromas of flowers, in Clarkia the flowers emit an equal mixture of eugenol and isogenol giving them strong scents [PMID 18208524] and in Petunia the flowers emit more isoeugenol and small amounts of eugenol having odor similar to freshly cut herbs. The emission of these scent volatiles are diurnal in Petunia, the maximum being at midnight [PMID 17241449].
